Pathway: Vancomycin resistance - Brachybacterium huguangmaarense
KEGG pathway bhq01502
Organism: Brachybacterium huguangmaarense (Prokaryotes > Bacteria > Actinomycetota > Brachybacterium)
Projected from a reference pathway through KEGG orthologs, so not all of it need apply to this organism.
Class: Human Diseases > Drug resistance: antimicrobial

[Genes]
* BRM3_10590: D-alanine--D-alanine ligase [K01921; EC 6.3.2.4]
* alr (BRM3_00415): alanine racemase [K01775; EC 5.1.1.1]
* BRM3_07845: UDP-N-acetylmuramoyl-tripeptide--D-alanyl-D-alanine ligase [K01929; EC 6.3.2.10]
* mraY (BRM3_07850): phospho-N-acetylmuramoyl-pentapeptide-transferase [K01000; EC 2.7.8.13]
* murG (BRM3_07865): undecaprenyldiphospho-muramoylpentapeptide beta-N-acetylglucosaminyltransferase [K02563; EC 2.4.1.227]
